Pathway: Fructose and mannose metabolism - Spirosoma aureum
KEGG pathway spib00051
Organism: Spirosoma aureum (Prokaryotes > Bacteria > Bacteroidota > Spirosoma)
Derived from the reference map by orthology, which does not show that the pathway is active here.
Class: Metabolism > Carbohydrate metabolism

## GDP-Man biosynthesis, Fru-6P => GDP-Man (module M01000, complete in this genome)
Step 1: D-Fructose 6-phosphate <=> D-Mannose 6-phosphate. D-Mannose 6-phosphate <=> D-Fructose 6-phosphate (R00772, EC 5.3.1.8). Catalysed by mannose-6-phosphate isomerase: G8759_11810.
Step 2: D-Mannose 6-phosphate <=> D-Mannose 1-phosphate (R01818, EC 5.4.2.8). Catalysed by phosphomannomutase: glmM (G8759_31650).
Step 3: D-Mannose 1-phosphate => GDP-mannose. GTP + D-Mannose 1-phosphate <=> Diphosphate + GDP-mannose (R00885, EC 2.7.7.13). Catalysed by mannose-1-phosphate guanylyltransferase: G8759_02920.

## GDP-L-Fuc biosynthesis, GDP-Man => GDP-L-Fuc (module M01016, complete in this genome)
Step 1: GDP-mannose => GDP-4-dehydro-6-deoxy-D-mannose. GDP-mannose <=> GDP-4-dehydro-6-deoxy-D-mannose + H2O (R00888, EC 4.2.1.47). Catalysed by GDPmannose 4,6-dehydratase: gmd (G8759_01115), G8759_04920.
Step 2: GDP-4-dehydro-6-deoxy-D-mannose => GDP-L-fucose. GDP-L-fucose + NADP+ <=> GDP-4-dehydro-6-deoxy-D-mannose + NADPH + H+ (R05692, EC 1.1.1.271). Catalysed by GDP-L-fucose synthase: G8759_35530.

## Further reactions
D-Fructose => D-Fructose 6-phosphate. ATP + D-Fructose <=> ADP + D-Fructose 6-phosphate (R00760, EC 2.7.1.4). Catalysed by fructokinase: G8759_15815, G8759_23980.
D-Fructose 6-phosphate => D-Fructose 1,6-bisphosphate. ATP + D-Fructose 6-phosphate <=> ADP + D-Fructose 1,6-bisphosphate (R00756, EC 2.7.1.11). Catalysed by 6-phosphofructokinase 1: pfkA (G8759_28970).
D-Fructose 1,6-bisphosphate => D-Fructose 6-phosphate. D-Fructose 1,6-bisphosphate + H2O <=> D-Fructose 6-phosphate + Orthophosphate (R00762, EC 3.1.3.11). Catalysed by fructose-1,6-bisphosphatase I: fbp (G8759_04350), fbp (G8759_24325).
D-Fructose 1,6-bisphosphate <=> D-Glyceraldehyde 3-phosphate. D-Fructose 1,6-bisphosphate <=> Glycerone phosphate + D-Glyceraldehyde 3-phosphate (R01068, EC 4.1.2.13). Catalysed by fructose-bisphosphate aldolase, class II: fbaA (G8759_10540).
D-Glyceraldehyde 3-phosphate <=> Glycerone phosphate (R01015, EC 5.3.1.1). Catalysed by triosephosphate isomerase (TIM): G8759_04415.
D-Fructose 1-phosphate <=> Glycerone phosphate + D-Glyceraldehyde (R02568, EC 4.1.2.13). Catalysed by fructose-bisphosphate aldolase, class II: fbaA.
GDP-mannose => GDP-D-mannuronate. GDP-mannose + H2O + 2 NAD+ <=> GDP-D-mannuronate + 2 NADH + 2 H+ (R00880, EC 1.1.1.132). Catalysed by GDP-mannose 6-dehydrogenase: G8759_29085.
1,4-beta-D-Mannan => D-Mannose. 1,4-beta-D-Mannan + (n-1) H2O <=> n D-Mannose (R01332, EC 3.2.1.78). Catalysed by mannan endo-1,4-beta-mannosidase: G8759_07555, G8759_13570.
Fructan => D-Fructose. Fructan(n+1) + H2O <=> D-Fructose + Fructan(n) (R00879, EC 3.2.1.80). Catalysed by fructan beta-fructosidase: G8759_13450, G8759_16850, G8759_23965.
L-Rhamnose <=> L-Rhamnulose (R02437, EC 5.3.1.14). Catalysed by L-rhamnose isomerase / sugar isomerase: G8759_21360.
2-Dehydro-3-deoxy-L-rhamnonate => (S)-Lactaldehyde. 2-Dehydro-3-deoxy-L-rhamnonate <=> (S)-Lactaldehyde + Pyruvate (R02261, EC 4.1.2.53). Catalysed by 2-dehydro-3-deoxy-L-rhamnonate aldolase: G8759_32850.
2-Dehydro-3-deoxy-L-rhamnonate => 2,4-Diketo-3-deoxy-L-fuconate. 2-Dehydro-3-deoxy-L-rhamnonate + NAD+ <=> 2,4-Diketo-3-deoxy-L-fuconate + NADH + H+ (R11339, EC 1.1.1.401). Catalysed by 2-dehydro-3-deoxy-L-rhamnonate dehydrogenase (NAD+): G8759_20310.
2,4-Diketo-3-deoxy-L-fuconate => (S)-Lactate. 2,4-Diketo-3-deoxy-L-fuconate + H2O <=> (S)-Lactate + Pyruvate (R10691, EC 3.7.1.26). Catalysed by 2,4-didehydro-3-deoxy-L-rhamnonate hydrolase: G8759_11305.
ADP-mannose => D-Mannose 1-phosphate. ADP-mannose + H2O <=> AMP + D-Mannose 1-phosphate (R02677, EC 3.6.1.21). Catalysed by ADP-sugar diphosphatase: G8759_04015.
D-Sorbitol <=> D-Fructose. D-Sorbitol + NAD+ <=> D-Fructose + NADH + H+ (R00875, EC 1.1.1.14). Catalysed by L-iditol 2-dehydrogenase: G8759_32860, G8759_06365.
alpha-D-Glucose <=> D-Fructose (R00878, EC 5.3.1.5). Catalysed by xylose isomerase: xylA (G8759_34825), xylA (G8759_21005).
D-Sorbitol => alpha-D-Glucose. D-Sorbitol + Oxygen <=> alpha-D-Glucose + Hydrogen peroxide (R11620, EC 1.1.3.41). Catalysed by alditol oxidase: G8759_27035.
D-Allose 6-phosphate <=> D-Allulose 6-phosphate (R09030, EC 5.3.1.6). Catalysed by ribose 5-phosphate isomerase B: rpiB (G8759_13395), rpiB (G8759_15875).
L-Fucono-1,5-lactone => L-Fuconate. L-Fucono-1,5-lactone + H2O <=> L-Fuconate (R10689, EC 3.1.1.120). Catalysed by L-fucono-1,5-lactonase: G8759_11310, G8759_12750.
beta-L-Fucopyranose => L-Fucono-1,5-lactone. beta-L-Fucopyranose + NADP+ <=> L-Fucono-1,5-lactone + NADPH + H+ (R13105, EC 1.1.1.435). Catalysed by L-fucose dehydrogenase: G8759_03360, G8759_11315.
Mannitol <=> D-Fructose. Mannitol + NAD+ <=> D-Fructose + NADH + H+ (R00868, EC 1.1.1.67). Catalysed by mannitol 2-dehydrogenase: G8759_23960.
D-Mannitol 1-phosphate <=> Mannitol. D-Mannitol 1-phosphate + H2O <=> Mannitol + Orthophosphate (R02167, EC 3.1.3.22). Catalysed by mannitol-1-/sugar-/sorbitol-6-/2-deoxyglucose-6-phosphatase: hxpB (G8759_31610).

## Modules complete in this genome
GDP-L-Fuc biosynthesis, GDP-Man => GDP-L-Fuc (M01016)
GDP-Man biosynthesis, Fru-6P => GDP-Man (M01000)
